GBF1 targets
Arabidopsis thaliana, PlantRegMap

Transcription factor gene: AT4G36730
Family: bZIP
Product: G-box binding factor 1
Method: promoter scan with the factor's binding motif, no further support

Genes with the motif in their promoter (478):
AT3G01630, AT5G47290, RLP16, TRM22, PGI1, AT5G37620, AGO3, AT5G18920, HOS1, AT5G54240, AT3G14330, AT2G21030, GLYI4, AT2G05160, AT1G63290, AT2G32020, AT5G17660, NRAMP4, MYB34, PRN, CPK18, AT5G27470, AT2G05185, AT5G51130, COL9,
CXE5, AT3G22100, AT1G06360, AOX2, AT5G02570, PARC6, AT1G09510, AT3G16040, GPX5, AT3G54760, AT5G66050, AT5G24710, AT3G54440, AT4G03040, AT1G04500, AT4G02555, AT5G54760, AT2G40960, AT4G14315, FRO3, AT4G39745, AT2G46290, AT3G26560, AT1G16650, AT2G44710,
DHS1, MES8, AT1G15480, MTHSC70-2, AT4G22265, AT1G62780, AT2G41312, DAU2, AT4G16770, AT1G61780, PI4K GAMMA 7, EMB1025, AT1G43770, AT2G40640, AT4G31330, AT3G55140, AT4G07408, AT3G08890, AT5G15560, AT4G30620, GSTF6, TBL13, PEN3, AT3G04860, AT1G74390,
AT4G31010, NFU5, SQE6, AT1G03070, ATG8G, SBT4.13, AT5G02660, AT2G22960, AT2G03740, AT3G47010, AT2G46300, AT5G23380, AT5G15948, AT1G52800, AT5G28160, AT1G19650, AT5G17262, RAD23C, PMAT1, AT5G49100, CML37, MIR870, AT5G19860, AT3G13700, AT3G15536,
AT3G01850, CLH1, MIOX1, AT5G22788, AT2G05430, NHX3, PAP26, AT5G39000, LBD4, AT5G16990, AT1G21950, SIEL, MBP2, AT1G01630, AT4G18920, AT1G27480, GGT1, AT3G30230, AT3G14160, ATSPO11-1, AT1G59950, PIRL6, ELI3-1, ACO2, AT4G15096,
PTAC17, F3H, AT3G20690, AT1G19320, PCL1, AT2G27330, AT1G49330, AT5G15950, PIMT2, AT1G62310, AT3G26550, AT1G25375, AT3G11450, GPT, AT5G37990, RLP26, NMD3, AT4G15120, AT3G20640, MIR159a, NAGK, GolS10, AT3G10510, AT1G64890, PROPEP3,
AT4G12005, AT5G22608, AT3G26561, PHB5, AT5G66480, AT2G05803, LEJ2, AT3G44704, CRK41, AT1G77370, HAOX1, AT5G23200, AT1G50270, AT3G15420, TRX-M4, AT1G11070, LCR60, AT4G13400, AT5G50140, PRA1.A3, AT4G09430, AT2G26511, AT1G18310, AT3G46630, NdhL,
NIT1, AT2G33160, AT5G18340, AT3G05700, ROC7, AT5G50230, CSTF77, AT1G16790, AT4G00600, AT2G44660, AT5G45790, AT1G74780, AT2G19320, AT1G21395, HMGA, CYSD1, AT3G08650, NAC069, AT5G16010, AGL6, AT1G18773, LURP1, AT3G46720, SYP43, AT5G47550,
AT3G29305, AT1G61790, AT4G22240, AT3G14340, LEA7, AT1G13000, AT5G33390, PAP14, AT3G32400, SIR, AT1G53340, ATGSTF13, AT2G21820, AT3G51000, SAPX, AT3G57470, AT3G62140, FY, ENDO5, AT4G21020, AT5G45745, AT1G21529, AT5G32597, AT1G08210, LBD1,
AT3G12130, AT3G47080, AT5G08430, SWI1, AT2G22590, AT2G06908, AT4G05475, DIN11, MIR2111b, AT3G17150, SDR5, PRXCA, AT1G65830, AT1G23100, AT1G27000, AT2G04680, AT3G11420, AT4G13970, ATS3, smB, AT3G25400, CESA1, AT1G34420, AT1G19680, AT5G19100,
SUC5, AT2G32315, MEF20, AT2G32310, AT1G07030, AT3G49796, AT5G18910, AT5G38590, IAA19, AT1G01830, AT2G41790, AT2G02160, PSAG, AT5G02860, AT4G09420, AT1G74290, ETP1, SK5, PP2-B6, AT1G13010, SBH1, AT5G39090, AT1G79150, SDG11, AT2G07505,
AT1G66130, AT2G30820, VHP2;2, AT5G40860, MOR1, ERF10, AT2G11010, LBD41, ZR3, AT5G46874, SRS, AT1G01073, AT3G24640, AT1G22270, PRA8, AT4G09630, AT4G02110, AT4G02550, ZYP1a, AT4G36980, AT2G16245, AT5G66520, CSD1, UCP3, AT2G40955,
STN7, AT5G54560, AT2G24130, AT3G20170, AT2G30945, CW9, AT4G38950, AT1G23510, AT1G27470, ACX1, NTMC2T5.1, AT1G11230, AT1G56710, EMB2421, MCA2, ATG2, ELF3, DL1C, AT1G05785, AT1G21940, AT3G12210, AT1G52600, MAML-4, AT2G47780, POP1,
MIR165a, ATG8E, DAR7, AT3G57570, AGO1, AT3G32896, AT3G51250, AT5G52990, CYCB2;3, AT5G15430, AT4G23910, ABA3, ATCSA-1, AT5G52800, SKIP16, AT5G47590, AT2G07200, AT1G48190, AT1G09520, cPT4, AT4G11175, AT4G02005, AT3G05130, AT1G34050, GAMMA CA3,
RLP43, AT5G55640, AT5G64220, LPPepsilon1, AT2G03020, AT2G34250, WAKL4, AT5G56190, AT5G39520, AT4G29610, AT1G74400, AT5G18850, RABA1c, AT1G01453, AT5G27238, AT1G02260, AT3G08790, ERH3, ERD10, MAX2, AT2G37290, AT3G14870, GLYR1, AT4G07825, AT3G15430,
AT1G07440, AT3G44160, AT5G23890, SCRL1, AT1G27150, G6PD6, AT1G27990, VDAC2, AT3G17140, ABCB24, AT1G05350, AT5G38050, BLH7, AT2G06555, PP2-B4, AT4G27560, AT3G62940, PRA1.F4, ftsh7, MYB122, TDR1, AT2G18740, TET2, AT3G06470, SARA1A,
HY2, AT4G14390, IQD5, AT5G13920, AT5G24940, AT2G32320, AT1G49952, AT1G18940, AT5G52980, AT2G21830, AT1G70650, AT4G27350, AT3G08780, UMAMIT3, AT3G30235, GSTU18, AT1G30660, AT4G14310, AT5G01300, AT2G27340, AT2G02620, AT3G14140, AT3G56750, AT1G74300, AT5G66660,
AT5G09445, RAP2.6, GLN1;5, AT3G44950, AT3G06460, AT5G03495, ISU2, AT4G28405, AT5G62400, QQS, AT1G76000, OHP, AT5G67490, AT5G57100, AT1G52590, AT5G17670, AQI, AT1G18320, AT5G52500, CRR3, AT5G64980, AT2G42247, KMS2, AT5G29210, AT5G66780,
CBF2, PnsL2, AT1G44080, EDS1, HON4, AT2G04039, HAOX2, AT3G21670, ASP4, SYP73, ABA1, AT2G36200, AT1G03290, AT1G20480, NAI1, AT3G01620, SRO2, HDA2, APPR6, MKK10, MIR777, UGT85A5, TRM6, HTB9, AT3G47020,
AT5G52495, CRK3, AT2G39805
